One subsystem of 2598458.3 (emmamglass/ProbioticsAndWomensHealth), a genome-scale metabolic model of Cohnella cholangitidis: 12 reactions and 17 genes.
The model file names no subsystems; reactions are grouped by the subsystem or pathway that their identifiers have in BiGG, VMH, KEGG or MetaCyc, so a group may be only a fragment of its pathway.
Gene identifiers with a prefix, such as aji:C0Z10_10315, appear to be sequence matches in KEGG and can belong to other species.

1. 5,10-methylenetetrahydromethanopterin:glycine hydroxymethyltransferase, EC 2.1.2.-, 2.1.2.1
   H4MPT + L-Serine ⇌ 5,10-Methylenetetrahydromethanopterin + H2O + Glycine  (cytosol)
   Genes: aji:C0Z10_10315 or cohn:KCTCHS21_56350 or rto:RTO_23720

2. (2S)-Lactyl-2-Diphospho-5'-Guanosine:7,8-Didemethyl-8-Hydroxy-5-Deazariboflavin Lactylphosphotransferase, EC 2.7.8.28
   7,8-didemethyl-8-hydroxy-5-deazariboflavin + lactyl-(2)-diphospho-(5')-guanosine → 10-[(2S,3S,4R)-5-{[(1S)-1-carboxylatoethyl phosphonato]oxy}-2,3,4-trihydroxypentyl]-8-hydroxy- 2,4-dioxo-2H,3H,4H,10H-pyrimido[4,5-b]quinolin-3-ide + H+ + GMP  (cytosol)
   Genes: ast:Asulf_01226

3. L-glutamate:coenzyme F420-0 ligase (GDP-forming), EC 6.3.2.31
   L-Glutamate + GTP + 10-[(2S,3S,4R)-5-{[(1S)-1-carboxylatoethyl phosphonato]oxy}-2,3,4-trihydroxypentyl]-8-hydroxy- 2,4-dioxo-2H,3H,4H,10H-pyrimido[4,5-b]quinolin-3-ide → Coenzyme F420-1 + Phosphate + GDP + H+  (cytosol)
   Genes: ttr:Tter_1856

4. L-glutamate:coenzyme F420-1 ligase (GDP-forming), EC 6.3.2.34
   Coenzyme F420-1 + L-Glutamate + GTP → Coenzyme F420 + Phosphate + GDP + H+  (cytosol)
   Genes: ttr:Tter_1856

5. (2R)-O-phospho-3-sulfolactate sulfo-lyase, EC 4.4.1.19
   (2R)-Phosphosulfolactate ⇌ Phosphoenolpyruvate + Sulfite  (cytosol)
   Genes: cohn:KCTCHS21_24650

6. Fructose-Bisphosphate Aldolase, Putative, EC 4.1.2.13
   Glycerone-phosphate + Glyceraldehyde3-phosphate ⇌ D-fructose-1,6-bisphosphate  (cytosol)
   Genes: blr:BRLA_c044630 or cohn:KCTCHS21_04770 or ppsc:EHS13_06635

7. Phosphofructokinase, EC 2.7.1.11
   ATP + D-fructose-6-phosphate ⇌ D-fructose-1,6-bisphosphate + ADP + H+  (cytosol)
   Genes: tpd:Teth39_0494 or cohn:KCTCHS21_19880

8. Fructose-1,6-Bisphosphatase, Putative / D-Fructose-1,6-Bisphosphate 1-Phosphohydrolase, Putative / Fbpase, Putative, EC 3.1.3.11
   H2O + D-fructose-1,6-bisphosphate ⇌ Phosphate + D-fructose-6-phosphate  (cytosol)
   Genes: cohn:KCTCHS21_31250

9. D-Arabino-Hex-3-Ulose-6-Phosphate Isomerase, EC 5.3.1.27
   D-arabino-6-Phospho-hex-3-ulose ⇌ D-fructose-6-phosphate  (cytosol)
   Genes: pbj:VN24_04700 or dru:Desru_3129

10. rxn07849, EC 1.2.99.5
   Formylmethanofuran + H2O ⇌ Methanofuran + Formate  (cytosol)
   Genes: psel:GM415_06555

11. S-FORMYLGLUTATHIONE-HYDROLASE-RXN, EC 3.1.2.12
   S-Formylglutathione + H2O ⇌ GSH + Formate + H+  (cytosol)
   Genes: pgi:PG_0425

12. Coenzyme B:coenzyme M:methanophenazine oxidoreductase, EC 1.8.98.1
   CoM-S-S-CoB + Dihydromethanophenazine ⇌ HTP + Methanophenazine + CoM  (cytosol)
   Genes: fgg:FSB75_03010

Genes: aji:C0Z10_10315, cohn:KCTCHS21_56350, rto:RTO_23720, ast:Asulf_01226, tpd:Teth39_0494, cohn:KCTCHS21_19880, cohn:KCTCHS21_24650, blr:BRLA_c044630, cohn:KCTCHS21_04770, ppsc:EHS13_06635, psel:GM415_06555, cohn:KCTCHS21_31250, pbj:VN24_04700, dru:Desru_3129, ttr:Tter_1856, pgi:PG_0425, fgg:FSB75_03010

Subsystem: Methane metabolism